One subsystem of AGORA2 Bifidobacterium adolescentis BBMN23, a genome-scale metabolic model of Bifidobacterium adolescentis BBMN23, version 2.01: 7 reactions and 8 genes.

1. thiazole phosphate synthesis
   ATP + L-cysteine + 1-deoxy-D-xylulose 5-phosphate + L-tyrosine => 4-Hydroxy-benzyl alcohol + 4-Methyl-5-(2-phosphoethyl)-thiazole + L-alanine + AMP + CO2 + H2O + H+ + Diphosphate  (cytosol)
   Genes: Bifidobacterium_adolescentis_BBMN23__.RAST.CDS.101 and Bifidobacterium_adolescentis_BBMN23__.RAST.CDS.98 and Bifidobacterium_adolescentis_BBMN23__.RAST.CDS.100 and unknown genes

2. thiamine-phosphate diphosphorylase, EC 2.5.1.3
   2-Methyl-4-amino-5-hydroxymethylpyrimidine diphosphate + 4-Methyl-5-(2-phosphoethyl)-thiazole + H+ => Diphosphate + Thiamin monophosphate  (cytosol)
   Genes: Bifidobacterium_adolescentis_BBMN23__.RAST.CDS.1313

3. Thiamin Pyrophosphokinase (Ec 2.7.6.2)
   ATP + Thiamin => AMP + H+ + Thiamine diphosphate  (cytosol)
   Genes: Bifidobacterium_adolescentis_BBMN23__.RAST.CDS.1226

4. thiaminase, EC 3.5.99.2
   H2O + Thiamin => 4-Amino-5-hydroxymethyl-2-methylpyrimidine + 4-Methyl-5-(2-hydroxyethyl)-thiazole + H+  (cytosol)
   Genes: Bifidobacterium_adolescentis_BBMN23__.RAST.CDS.1009

5. hydroxymethylpyrimidine kinase (ATP), EC 2.7.1.49
   4-Amino-5-hydroxymethyl-2-methylpyrimidine + ATP => 4-Amino-2-methyl-5-phosphomethylpyrimidine + ADP + H+  (cytosol)
   Genes: Bifidobacterium_adolescentis_BBMN23__.RAST.CDS.1314

6. phosphomethylpyrimidine kinase, EC 2.7.4.7
   4-Amino-2-methyl-5-phosphomethylpyrimidine + ATP => 2-Methyl-4-amino-5-hydroxymethylpyrimidine diphosphate + ADP  (cytosol)
   Genes: Bifidobacterium_adolescentis_BBMN23__.RAST.CDS.1314

7. hydroxyethylthiazole kinase, EC 2.7.1.50
   4-Methyl-5-(2-hydroxyethyl)-thiazole + ATP => 4-Methyl-5-(2-phosphoethyl)-thiazole + ADP + H+  (cytosol)
   Genes: Bifidobacterium_adolescentis_BBMN23__.RAST.CDS.1312

Subsystem: Thiamine metabolism